A KEGG organism pathway
Organism: Microvirga ossetica (Prokaryotes > Bacteria > Alphaproteobacteria > Microvirga)
Genes are placed on KEGG's reference pathway by orthology. The organism may not use every step.

## Reaction sequence 1
1. Oxaloacetate => Phosphoenolpyruvate. ATP + Oxaloacetate <=> ADP + Phosphoenolpyruvate + CO2 (R00341, EC 4.1.1.49). Catalysed by phosphoenolpyruvate carboxykinase (ATP): BB934_11270.
2. Phosphoenolpyruvate <=> 2-Phospho-D-glycerate. 2-Phospho-D-glycerate <=> Phosphoenolpyruvate + H2O (R00658, EC 4.2.1.11). Catalysed by enolase 1/2/3: BB934_27325.
3. 2-Phospho-D-glycerate <=> 3-Phospho-D-glycerate (R01518, EC 5.4.2.11, 5.4.2.12). Catalysed by 2,3-bisphosphoglycerate-dependent phosphoglycerate mutase: BB934_17060; 2,3-bisphosphoglycerate-independent phosphoglycerate mutase: BB934_32415.
4. 3-Phospho-D-glycerate <=> 3-Phospho-D-glyceroyl phosphate. ATP + 3-Phospho-D-glycerate <=> ADP + 3-Phospho-D-glyceroyl phosphate (R01512, EC 2.7.2.3). Catalysed by phosphoglycerate kinase: BB934_08785.
5. 3-Phospho-D-glyceroyl phosphate <=> D-Glyceraldehyde 3-phosphate. D-Glyceraldehyde 3-phosphate + Orthophosphate + NAD+ <=> 3-Phospho-D-glyceroyl phosphate + NADH + H+ (R01061, EC 1.2.1.12). Catalysed by glyceraldehyde 3-phosphate dehydrogenase (phosphorylating): BB934_08780.
6. D-Glyceraldehyde 3-phosphate <=> Glycerone phosphate (R01015, EC 5.3.1.1). Catalysed by triosephosphate isomerase (TIM): BB934_27280.
7. Glycerone phosphate + D-Glyceraldehyde 3-phosphate <=> D-Fructose 1,6-bisphosphate. D-Fructose 1,6-bisphosphate <=> Glycerone phosphate + D-Glyceraldehyde 3-phosphate (R01068, EC 4.1.2.13). Catalysed by fructose-bisphosphate aldolase, class I: BB934_26330; fructose-bisphosphate aldolase, class II: BB934_08790.
8. D-Fructose 1,6-bisphosphate => D-Fructose 6-phosphate. D-Fructose 1,6-bisphosphate + H2O <=> D-Fructose 6-phosphate + Orthophosphate (R00762, EC 3.1.3.11). Catalysed by fructose-1,6-bisphosphatase II / sedoheptulose-1,7-bisphosphatase: BB934_01240.

## Reaction sequence 2
1. Pyruvate + Thiamin diphosphate => 2-(alpha-Hydroxyethyl)thiamine diphosphate. Pyruvate + Thiamin diphosphate <=> 2-(alpha-Hydroxyethyl)thiamine diphosphate + CO2 (R00014, EC 1.2.4.1). Catalysed by pyruvate dehydrogenase E1 component subunit alpha: BB934_27335; pyruvate dehydrogenase E1 component subunit beta: BB934_27340; pyruvate dehydrogenase E1 component: BB934_33630, BB934_13295.
2. 2-(alpha-Hydroxyethyl)thiamine diphosphate + Enzyme N6-(lipoyl)lysine <=> [Dihydrolipoyllysine-residue acetyltransferase] S-acetyldihydrolipoyllysine + Thiamin diphosphate (R03270, EC 1.2.4.1). Catalysed by pyruvate dehydrogenase E1 component subunit alpha: BB934_27335; pyruvate dehydrogenase E1 component subunit beta: BB934_27340; pyruvate dehydrogenase E1 component: BB934_33630, BB934_13295.
3. [Dihydrolipoyllysine-residue acetyltransferase] S-acetyldihydrolipoyllysine <=> Acetyl-CoA + Enzyme N6-(dihydrolipoyl)lysine. Acetyl-CoA + Enzyme N6-(dihydrolipoyl)lysine <=> CoA + [Dihydrolipoyllysine-residue acetyltransferase] S-acetyldihydrolipoyllysine (R02569, EC 2.3.1.12). Catalysed by pyruvate dehydrogenase E2 component (dihydrolipoyllysine-residue acetyltransferase): BB934_27350, BB934_33625.
* Alternative to steps 1-3: Pyruvate => Acetyl-CoA. Pyruvate + CoA + NAD+ <=> Acetyl-CoA + CO2 + NADH + H+ (R00209, EC 1.2.1.104). Catalysed by pyruvate dehydrogenase E1 component subunit alpha: BB934_27335; pyruvate dehydrogenase E1 component subunit beta: BB934_27340; pyruvate dehydrogenase E1 component: BB934_33630, BB934_13295; dihydrolipoyl dehydrogenase: BB934_27355, BB934_16045, BB934_33620, BB934_14075; pyruvate dehydrogenase E2 component (dihydrolipoyllysine-residue acetyltransferase): BB934_27350, BB934_33625.
4. Enzyme N6-(dihydrolipoyl)lysine <=> Enzyme N6-(lipoyl)lysine. Enzyme N6-(dihydrolipoyl)lysine + NAD+ <=> Enzyme N6-(lipoyl)lysine + NADH + H+ (R07618, EC 1.8.1.4). Catalysed by dihydrolipoyl dehydrogenase: BB934_27355, BB934_16045, BB934_33620, BB934_14075.

## Reaction sequence 3 (genes listed for only part of it)
1. alpha-D-Glucose => alpha-D-Glucose 6-phosphate. ATP + alpha-D-Glucose <=> ADP + alpha-D-Glucose 6-phosphate (R01786, EC 2.7.1.2). Catalysed by glucokinase: BB934_15020.
2. alpha-D-Glucose 6-phosphate <=> D-Fructose 6-phosphate (R13199, EC 5.3.1.9). Catalysed by glucose-6-phosphate isomerase: BB934_06675.
3. D-Fructose 6-phosphate => D-Fructose 1,6-bisphosphate. Reaction R00756 or R05805. No gene is listed for this step.
4. D-Fructose 1,6-bisphosphate <=> Glycerone phosphate + D-Glyceraldehyde 3-phosphate. Reaction R01068 (BB934_26330, BB934_08790), as in step 7 of reaction sequence 1.
5. Glycerone phosphate <=> D-Glyceraldehyde 3-phosphate. Reaction R01015 (BB934_27280), as in step 6 of reaction sequence 1.
6. D-Glyceraldehyde 3-phosphate <=> 3-Phospho-D-glyceroyl phosphate. Reaction R01061 (BB934_08780), as in step 5 of reaction sequence 1.
7. 3-Phospho-D-glyceroyl phosphate <=> 3-Phospho-D-glycerate. Reaction R01512 (BB934_08785), as in step 4 of reaction sequence 1.
8. 3-Phospho-D-glycerate <=> 2-Phospho-D-glycerate. Reaction R01518 (BB934_17060, BB934_32415), as in step 3 of reaction sequence 1.
9. 2-Phospho-D-glycerate <=> Phosphoenolpyruvate. Reaction R00658 (BB934_27325), as in step 2 of reaction sequence 1.
10. Phosphoenolpyruvate => Pyruvate. ATP + Pyruvate <=> ADP + Phosphoenolpyruvate (R00200, EC 2.7.1.40). Catalysed by pyruvate kinase: BB934_09020.

## Further reactions
* alpha-D-Glucose <=> beta-D-Glucose (R01602, EC 5.1.3.3). Catalysed by aldose 1-epimerase: BB934_10570, BB934_37995, BB934_11255.
* beta-D-Glucose => beta-D-Glucose 6-phosphate. ATP + beta-D-Glucose <=> ADP + beta-D-Glucose 6-phosphate (R01600, EC 2.7.1.2). Catalysed by glucokinase: BB934_15020.
* alpha-D-Glucose 6-phosphate <=> beta-D-Glucose 6-phosphate (R02739, EC 5.3.1.9). Catalysed by glucose-6-phosphate isomerase: BB934_06675.
* alpha-D-Glucose 6-phosphate <=> beta-D-Fructose 6-phosphate (R02740, EC 5.3.1.9). Catalysed by glucose-6-phosphate isomerase: BB934_06675.
* D-Glyceraldehyde 3-phosphate => 3-Phospho-D-glycerate. D-Glyceraldehyde 3-phosphate + NADP+ + H2O <=> 3-Phospho-D-glycerate + NADPH + H+ (R01058, EC 1.2.1.9). Catalysed by glyceraldehyde-3-phosphate dehydrogenase (NADP+): BB934_36380.
* Pyruvate <=> Phosphoenolpyruvate. ATP + Pyruvate + Orthophosphate <=> AMP + Phosphoenolpyruvate + Diphosphate (R00206, EC 2.7.9.1). Catalysed by pyruvate, orthophosphate dikinase: BB934_05775.
* Acetyl-CoA => Acetate. ATP + Acetate + CoA <=> ADP + Acetyl-CoA + Orthophosphate (R00229, EC 6.2.1.13). Catalysed by acetate---CoA ligase (ADP-forming): BB934_23685.
* Acetate => Acetyl-CoA. ATP + Acetate + CoA <=> AMP + Diphosphate + Acetyl-CoA (R00235, EC 6.2.1.1). Catalysed by acetyl-CoA synthetase: BB934_13585, BB934_40575, BB934_19325.
* Acetaldehyde <=> Acetate. Acetaldehyde + NAD+ + H2O <=> Acetate + NADH + H+ (R00710, EC 1.2.1.3). Catalysed by aldehyde dehydrogenase (NAD+): BB934_23695, BB934_41980, BB934_36160, BB934_22530.
* Acetaldehyde <=> Acetate. Acetaldehyde + NADP+ + H2O <=> Acetate + NADPH + H+ (R00711, EC 1.2.1.-). Catalysed by aldehyde dehydrogenase: BB934_16355.
* Ethanol <=> Acetaldehyde. Ethanol + NADP+ <=> Acetaldehyde + NADPH + H+ (R00746, EC 1.1.1.2). Catalysed by alcohol dehydrogenase (NADP+): BB934_15235.
* Ethanol <=> Acetaldehyde. Ethanol + NAD+ <=> Acetaldehyde + NADH + H+ (R00754, EC 1.1.1.1). Catalysed by alcohol dehydrogenase: BB934_06655; S-(hydroxymethyl)glutathione dehydrogenase / alcohol dehydrogenase: BB934_11055, BB934_29590.
* D-Glucose 1-phosphate <=> alpha-D-Glucose 6-phosphate (R00959, EC 5.4.2.2). Catalysed by phosphoglucomutase: BB934_10370.

The pathway described above: Glycolysis / Gluconeogenesis - Microvirga ossetica
KEGG pathway moc00010
Class: Metabolism > Carbohydrate metabolism

## Modules complete in this genome
* Glycolysis, core module involving three-carbon compounds (M00002)
* Gluconeogenesis, oxaloacetate => fructose-6P (M00003)
* Pyruvate oxidation, pyruvate => acetyl-CoA (M00307)
